Tetrahydrofolate biosynthesis II

Organism: Phaseolus vulgaris
Source: Plant Reactome R-PVU-1119523; GO: tetrahydrofolate biosynthetic process (GO:0046654)

Inferred computationally, by protein orthology, from the curated rice pathway; names of forms and residue numbers follow that pathway's proteins.

Part of: Cofactor biosyntheses

Steps, following the curated links (steps without a link are placed after those that make their inputs):

1. dihydroneopterin aldolase
dihydroneopterin -> glycolaldehyde + 6-hydroxymethyl-dihydropterin
Takes place in: cytosol
Catalysed by: Homologues of dihydroneopterin aldolase (LOC_OS08G44210.1), dihydroneopterin aldolase activity (EC 4.1.2.25)
Where:
  dihydroneopterin = 7,8-dihydroneopterin
  Homologues of dihydroneopterin aldolase (LOC_OS08G44210.1) = any of LOC137814718, LOC137814647
Followed by: step 2

2. 2-amino-4-hydroxy-6-hydroxymethyldihydropteridine pyrophosphokinase
6-hydroxymethyl-dihydropterin + ATP -> 2-amino-4-hydroxy-6-hydroxymethyl-7,8-dihydropteridine diphosphate + AMP
Takes place in: cytosol
Catalysed by: LOC137830670, 2-amino-4-hydroxy-6-hydroxymethyldihydropteridine diphosphokinase activity (EC 2.7.6.3)
Where:
  2-amino-4-hydroxy-6-hydroxymethyl-7,8-dihydropteridine diphosphate = (2-amino-4-hydroxy-7,8-dihydropteridin-6-yl)methyl trihydrogen diphosphate
Followed by: step 3

3. Dihydropteroate synthase
ABENZ + 2-amino-4-hydroxy-6-hydroxymethyl-7,8-dihydropteridine diphosphate -> 7,8-dihydropteroate + PPi
Takes place in: cytosol
Catalysed by: dihydropteroate synthase, dihydropteroate synthase activity (EC 2.5.1.15)
Where:
  ABENZ = 4-aminobenzoic acid
  7,8-dihydropteroate = 7,8-dihydropteroic acid
  dihydropteroate synthase = any of LOC137830670, LOC137829975

4. dihydrofolate reductase
DHF + NADPH + H+ -> NADP+ + THF
Takes place in: cytosol
Catalysed by: Homologues of bifunctional dihydrofolate reductase-thymidylate synthase (LOC_OS12G26060.1), dihydrofolate reductase activity (EC 1.5.1.3)
Where:
  DHF = dihydrofolate(2-)
  THF = (6S)-5,6,7,8-tetrahydrofolate(2-)
  Homologues of bifunctional dihydrofolate reductase-thymidylate synthase (LOC_OS12G26060.1) = any of LOC137820114, LOC137830007
Followed by: step 6, step 5
Leads on, in another pathway, to: Glycine hydroxymethyltransferase (in Glycine biosynthesis I); Glycine hydroxymethyltransferase II (in Folate polyglutamylation I)

5. tetrahydrofolate synthase
ATP + L-Glu + THF -> ADP + Pi + THF-L-glutamate
Takes place in: cytosol
Catalysed by: tetrahydrofolate synthase, tetrahydrofolylpolyglutamate synthase activity (EC 6.3.2.17)
Where:
  L-Glu = L-glutamate(1-)
  THF-L-glutamate = 5,6,7,8-tetrahydrofolyl-L-glutamic acid
  tetrahydrofolate synthase = any of DFB, MURE

6. folylpolyglutamate synthetase
ATP + a tetrahydrofolate polyglutamate + L-Glu -> ADP + Pi + a tetrahydrofolate polyglutamate
Takes place in: cytosol
Catalysed by: tetrahydrofolate synthase, tetrahydrofolylpolyglutamate synthase activity (EC 6.3.2.17)
Follows, from another pathway: Glycine hydroxymethyltransferase (in Glycine biosynthesis I)

7. an N10-formyl-tetrahydrofolate+ADP+phosphate->a tetrahydrofolate polyglutamate+ATP+formate
an N10-formyl-tetrahydrofolate + ADP + Pi -> a tetrahydrofolate polyglutamate + ATP + HCOOH
Takes place in: cytosol
Catalysed by: THFS
Where:
  HCOOH = formate

Members (9): DFB, LOC137814647, LOC137814718, LOC137820114, LOC137829975, LOC137830007, LOC137830670, MURE, THFS